Organism: Chondrus crispus
Source: MapMan bin assignment (Mercator4 X4, Ensembl Plants 39)

Genes assigned to this bin (8):
- CHC_T00008310001 (Mitogen-activated protein kinase 9, MPK9)
- CHC_T00008430001 (Mitogen-activated protein kinase)
- CHC_T00009481001 (Mitogen-activated protein kinase 14-2, MPK14-2)
- CHC_T00009267001 (Mitogen-activated protein kinase 3 MPK3)
- CHC_T00009504001 (Mitogen-activated protein kinase 5 MPK5)
- CHC_T00008904001 (Mitogen-activated protein kinase 15-2 MPK15-2)
- CHC_T00008964001 (Mitogen-activated protein kinase 14-1, MPK14-1)
- CHC_T00008711001 (Mitogen-activated protein kinase 15-1 MPK15-1)

MapMan bin: Protein modification > phosphorylation > CMGC kinase superfamily > MAPK kinase
Identifier: 18.8.3.6
Parent bin: Protein modification > phosphorylation > CMGC kinase superfamily
